Organism: Denitrificimonas caeni CE14, genome GCF_027498055.1 (Gammaproteobacteria); 8 of 10 orthologous groups of one pathway present.

- ThrA, Homoserine dehydrogenase (COG0460; EC 1.1.1.3): O6P33_RS04680 (WP_269819066.1, 434 aa)
  (1) L-homoserine + NAD(+) = L-aspartate 4-semialdehyde + NADH + H(+). (2) L-homoserine + NADP(+) = L-aspartate 4-semialdehyde + NADPH + H(+)
- MetC, Cystathionine gamma-synthase (COG0626; EC 2.5.1.48): O6P33_RS09055 (WP_269817463.1, 403 aa)
  O-succinyl-L-homoserine + L-cysteine = L,L-cystathionine + succinate + H(+)
- MET2, Homoserine O-acetyltransferase (COG2021; EC 2.3.1.31): O6P33_RS03690 (WP_269818898.1, 379 aa)
  L-homoserine + acetyl-CoA = O-acetyl-L-homoserine + CoA
- MET17, O-acetylhomoserine sulfhydrylase (COG2873; EC 2.5.1.49): O6P33_RS00315 (WP_269818274.1, 424 aa)
  O-acetyl-L-homoserine + methanethiol = L-methionine + acetate + H(+)
- MetE, Methionine synthase II (cobalamin-independent) (COG0620; EC 2.1.1.14): O6P33_RS04325 (WP_269819016.1, 766 aa), O6P33_RS05730 (WP_269819245.1, 342 aa)
  5-methyltetrahydropteroyltri-L-glutamate + L-homocysteine = tetrahydropteroyltri-L-glutamate + L-methionine
- MetH1, Methionine synthase I (cobalamin-dependent), methyltransferase domain (COG0646; EC 2.1.1.13): O6P33_RS07195 (WP_269817117.1, 1230 aa)
  (6S)-5-methyl-5,6,7,8-tetrahydrofolate + L-homocysteine = (6S)-5,6,7,8-tetrahydrofolate + L-methionine
- MetH2, Methionine synthase I, cobalamin-binding domain (COG1410; EC 2.1.1.13): O6P33_RS07195 (WP_269817117.1, 1230 aa)
  (6S)-5-methyl-5,6,7,8-tetrahydrofolate + L-homocysteine = (6S)-5,6,7,8-tetrahydrofolate + L-methionine
- MetK, S-adenosylmethionine synthetase (COG0192; EC 2.5.1.6): O6P33_RS02810 (WP_269818733.1, 396 aa)
  L-methionine + ATP + H2O = S-adenosyl-L-methionine + phosphate + diphosphate
Not found in this genome: MetA (COG1897), MetK2 (COG1812)

Pathway or system: Methionine biosynthesis.
